Organism: Spirodela polyrhiza
Source: MapMan bin assignment (MapMan store resource 545)

Genes assigned to this bin (1):
- spipo1g0037300

MapMan bin: DNA damage response > nucleotide excision repair (NER) > multi-functional TFIIh complex > core module > subunit TFB2
Identifier: 14.6.3.2.5
Parent bin: DNA damage response > nucleotide excision repair (NER) > multi-functional TFIIh complex > core module
